Ubiquinone biosynthesis in Sus scrofa

Class: Cofactor biosynthesis. Proteins placed by automatic annotation (unreviewed entries).

Member: 4-hydroxybenzoate polyprenyltransferase (EC 2.5.1.39). Genes: COQ2 (A0A287B031)
  an all-trans-polyprenyl diphosphate + 4-hydroxybenzoate = a 4-hydroxy-3-(all-trans-polyprenyl)benzoate + diphosphate [RHEA:44504]
  all-trans-decaprenyl diphosphate + 4-hydroxybenzoate = 4-hydroxy-3-(all-trans-decaprenyl)benzoate + diphosphate [RHEA:44564]
  all-trans-nonaprenyl diphosphate + 4-hydroxybenzoate = 4-hydroxy-3-(all-trans-nonaprenyl)benzoate + diphosphate [RHEA:17709]
Member: 4-hydroxybenzoate polyprenyltransferase (EC 2.5.1.39). Genes: UBIAD1 (A0A287B839)
  all-trans-decaprenyl diphosphate + 4-hydroxybenzoate = 4-hydroxy-3-(all-trans-decaprenyl)benzoate + diphosphate [RHEA:44564]
  menadiol + (2E,6E,10E)-geranylgeranyl diphosphate = menaquinol-4 + diphosphate [RHEA:74083]
Member: 2-methoxy-6-polyprenyl-1,4-benzoquinol methylase (EC 2.1.1.201). Genes: COQ5 (F1RJK0)
  2-methoxy-6-(all-trans-decaprenyl)benzene-1,4-diol + S-adenosyl-L-methionine = 5-methoxy-2-methyl-3-(all-trans-decaprenyl)benzene-1,4-diol + S-adenosyl-L-homocysteine + H(+) [RHEA:44764]
Member: 3-demethoxyubiquinol 3-hydroxylase (EC 1.14.99.60). Genes: COQ7 (A0A287A0B5)
  a 5-methoxy-2-methyl-3-(all-trans-polyprenyl)benzene-1,4-diol + AH2 + O2 = a 3-demethylubiquinol + A + H2O [RHEA:50908]
Member: 3-demethylubiquinol 3-O-methyltransferase (EC 2.1.1.64); polyprenyldihydroxybenzoate methyltransferase (EC 2.1.1.114). Genes: COQ3 (A0A287B6T3)
  a 3-demethylubiquinone + S-adenosyl-L-methionine = a ubiquinone + S-adenosyl-L-homocysteine [RHEA:81215]
  3-demethylubiquinol-10 + S-adenosyl-L-methionine = ubiquinol-10 + S-adenosyl-L-homocysteine + H(+) [RHEA:44412]
  3,4-dihydroxy-5-(all-trans-decaprenyl)benzoate + S-adenosyl-L-methionine = 4-hydroxy-3-methoxy-5-(all-trans-decaprenyl)benzoate + S-adenosyl-L-homocysteine + H(+) [RHEA:44492]
Member: polyprenyldihydroxybenzoate methyltransferase (EC 2.1.1.114); 3-demethylubiquinol 3-O-methyltransferase (EC 2.1.1.64). Genes: COQ3 (I3LD55)
  a 3-demethylubiquinone + S-adenosyl-L-methionine = a ubiquinone + S-adenosyl-L-homocysteine [RHEA:81215]
  3,4-dihydroxy-5-(all-trans-decaprenyl)benzoate + S-adenosyl-L-methionine = 4-hydroxy-3-methoxy-5-(all-trans-decaprenyl)benzoate + S-adenosyl-L-homocysteine + H(+) [RHEA:44492]
  3-demethylubiquinol-10 + S-adenosyl-L-methionine = ubiquinol-10 + S-adenosyl-L-homocysteine + H(+) [RHEA:44412]
Member: 4-hydroxy-3-methoxy-5-polyprenylbenzoate decarboxylase (EC 4.1.1.130). Genes: COQ4 (F1RR97)
  4-hydroxy-3-methoxy-5-(all-trans-decaprenyl)benzoate + H(+) = 2-methoxy-6-(all-trans-decaprenyl)phenol + CO2 [RHEA:81275]
Member: 2-methoxy-6-polyprenylphenol 4-hydroxylase (EC 1.14.15.46); 4-hydroxy-3-polyprenylbenzoate 5-hydroxylase (EC 1.14.15.45). Genes: COQ6 (F1S3H4)
  2-methoxy-6-(all-trans-decaprenyl)phenol + 2 reduced [2Fe-2S]-[ferredoxin] + O2 + 2 H(+) = 2-methoxy-6-(all-trans-decaprenyl)benzene-1,4-diol + 2 oxidized [2Fe-2S]-[ferredoxin] + H2O [RHEA:81295]
  4-hydroxy-3-(all-trans-decaprenyl)benzoate + 2 reduced [2Fe-2S]-[ferredoxin] + O2 + 2 H(+) = 3,4-dihydroxy-5-(all-trans-decaprenyl)benzoate + 2 oxidized [2Fe-2S]-[ferredoxin] + H2O [RHEA:81259]
Other members. Genes: COQ8A (F1S8Q4), COQ9 (I3LHS7)
